Organism: Acer truncatum
Source: MapMan bin assignment (PLAZA 5.0)

Genes assigned to this bin (10):
Atru.chr1.426, Atru.chr13.223, Atru.chr3.1694, Atru.chr3.170, Atru.chr3.200, Atru.chr3.906, Atru.chr4.2714, Atru.chr5.2414, Atru.chr8.2452, Atru.chr8.2461

MapMan bin: Protein modification > hydroxylation > prolyl hydroxylase
Identifier: 18.9.1
Parent bin: Protein modification > hydroxylation
